Malonyl-CoA biosynthesis in Vibrio proteolyticus NBRC 13287

Class: Lipid metabolism. Proteins placed by automatic annotation (unreviewed entries).

Sub-pathway: malonyl-CoA from acetyl-CoA
Step 1 of 1: biotin carboxylase (EC 6.3.4.14). Genes: accC (VPR01S_26_00170, U3BHX3)
  N(6)-biotinyl-L-lysyl-[protein] + hydrogencarbonate + ATP = N(6)-carboxybiotinyl-L-lysyl-[protein] + ADP + phosphate + H(+) [RHEA:13501]
Step 1 of 1: acetyl-CoA carboxytransferase (EC 2.1.3.15). Genes: accD (VPR01S_02_01240, U3BGP5), accA (VPR01S_10_00540, U3BMQ7)
  N(6)-carboxybiotinyl-L-lysyl-[protein] + acetyl-CoA = N(6)-biotinyl-L-lysyl-[protein] + malonyl-CoA [RHEA:54728]
